Pathway: Pyruvate metabolism - Pseudomonas frederiksbergensis
KEGG pathway pfk00620
Organism: Pseudomonas frederiksbergensis (Prokaryotes > Bacteria > other Gammaproteobacteria > Pseudomonas)
Projected from a reference pathway through KEGG orthologs, so not all of it need apply to this organism.
Class: Metabolism > Carbohydrate metabolism

Pyruvate oxidation, pyruvate => acetyl-CoA (module M00307, complete in this genome):
1. Pyruvate + Thiamin diphosphate => 2-(alpha-Hydroxyethyl)thiamine diphosphate. Pyruvate + Thiamin diphosphate <=> 2-(alpha-Hydroxyethyl)thiamine diphosphate + CO2 (R00014, EC 1.2.4.1). Catalysed by pyruvate dehydrogenase E1 component: PFAS1_08835.
2. 2-(alpha-Hydroxyethyl)thiamine diphosphate + Enzyme N6-(lipoyl)lysine <=> [Dihydrolipoyllysine-residue acetyltransferase] S-acetyldihydrolipoyllysine + Thiamin diphosphate (R03270, EC 1.2.4.1). Catalysed by pyruvate dehydrogenase E1 component: PFAS1_08835.
3. [Dihydrolipoyllysine-residue acetyltransferase] S-acetyldihydrolipoyllysine <=> Acetyl-CoA + Enzyme N6-(dihydrolipoyl)lysine. Acetyl-CoA + Enzyme N6-(dihydrolipoyl)lysine <=> CoA + [Dihydrolipoyllysine-residue acetyltransferase] S-acetyldihydrolipoyllysine (R02569, EC 2.3.1.12). Catalysed by pyruvate dehydrogenase E2 component (dihydrolipoyllysine-residue acetyltransferase): PFAS1_08840, PFAS1_24015.
* Alternative to steps 1-3: Pyruvate => Acetyl-CoA. Pyruvate + CoA + NAD+ <=> Acetyl-CoA + CO2 + NADH + H+ (R00209, EC 1.2.1.104). Catalysed by pyruvate dehydrogenase E1 component: PFAS1_08835; dihydrolipoyl dehydrogenase: PFAS1_11275, PFAS1_19590, PFAS1_27855; pyruvate dehydrogenase E2 component (dihydrolipoyllysine-residue acetyltransferase): PFAS1_08840, PFAS1_24015.
4. Enzyme N6-(dihydrolipoyl)lysine <=> Enzyme N6-(lipoyl)lysine. Enzyme N6-(dihydrolipoyl)lysine + NAD+ <=> Enzyme N6-(lipoyl)lysine + NADH + H+ (R07618, EC 1.8.1.4). Catalysed by dihydrolipoyl dehydrogenase: PFAS1_11275, PFAS1_19590, PFAS1_27855.

C4-dicarboxylic acid cycle, NADP - malic enzyme type (module M00172, partly present):
1. Phosphoenolpyruvate => Oxaloacetate. Orthophosphate + Oxaloacetate <=> H2O + Phosphoenolpyruvate + CO2 (R00345, EC 4.1.1.31). Catalysed by phosphoenolpyruvate carboxylase: PFAS1_17215.
2. Oxaloacetate <=> (S)-Malate. Reaction R00343. No gene is listed for this step.
3. (S)-Malate <=> Pyruvate + CO2. (S)-Malate + NADP+ <=> Pyruvate + CO2 + NADPH + H+ (R00216, EC 1.1.1.40). Catalysed by malate dehydrogenase (oxaloacetate-decarboxylating)(NADP+): PFAS1_09145, PFAS1_22090.
4. Pyruvate <=> Phosphoenolpyruvate. Reaction R00206. No gene is listed for this step.

Further reactions:
* Acetyl-CoA <=> Acetyl phosphate. Acetyl-CoA + Orthophosphate <=> CoA + Acetyl phosphate (R00230, EC 2.3.1.8). Catalysed by phosphate acetyltransferase: PFAS1_06760.
* Pyruvate <=> Phosphoenolpyruvate. ATP + Pyruvate + H2O <=> AMP + Phosphoenolpyruvate + Orthophosphate (R00199, EC 2.7.9.2). Catalysed by pyruvate, water dikinase: PFAS1_20565.
* Phosphoenolpyruvate => Pyruvate. ATP + Pyruvate <=> ADP + Phosphoenolpyruvate (R00200, EC 2.7.1.40). Catalysed by pyruvate kinase: PFAS1_05190, PFAS1_19465.
* Acetate <=> Acetyl adenylate. ATP + Acetate <=> Diphosphate + Acetyl adenylate (R00316, EC 6.2.1.1). Catalysed by acetyl-CoA synthetase: PFAS1_04365, PFAS1_15720, PFAS1_24165, PFAS1_24565, PFAS1_25785.
* Acetyl adenylate <=> Acetyl-CoA. Acetyl adenylate + CoA <=> AMP + Acetyl-CoA (R00236, EC 6.2.1.1). Catalysed by acetyl-CoA synthetase: PFAS1_04365, PFAS1_15720, PFAS1_24165, PFAS1_24565, PFAS1_25785.
* Acetyl-CoA => Acetoacetyl-CoA. 2 Acetyl-CoA <=> CoA + Acetoacetyl-CoA (R00238, EC 2.3.1.9). Catalysed by acetyl-CoA C-acetyltransferase: PFAS1_00065, PFAS1_07855, PFAS1_20250, PFAS1_22485, PFAS1_25795, PFAS1_26250.
* Acetyl-CoA => (S)-Malate. (S)-Malate + CoA <=> Acetyl-CoA + H2O + Glyoxylate (R00472, EC 2.3.3.9). Catalysed by malate synthase: PFAS1_13740.
* Pyruvate => Oxaloacetate. ATP + Pyruvate + HCO3- <=> ADP + Orthophosphate + Oxaloacetate (R00344, EC 6.4.1.1). Catalysed by pyruvate carboxylase subunit A: PFAS1_11430; pyruvate carboxylase subunit B: PFAS1_11435.
* Oxaloacetate => Pyruvate. Oxaloacetate <=> Pyruvate + CO2 (R00217, EC 4.1.1.112). Catalysed by oxaloacetate decarboxylase: PFAS1_22385.
* Acetate <=> Acetyl-CoA. Succinyl-CoA + Acetate <=> Acetyl-CoA + Succinate (R10343, EC 2.8.3.18). Catalysed by succinyl-CoA:acetate CoA-transferase: PFAS1_10445.
* Acetyl-CoA => Malonyl-CoA. ATP + Acetyl-CoA + HCO3- <=> ADP + Orthophosphate + Malonyl-CoA (R00742, EC 6.4.1.2). Catalysed by acetyl-CoA carboxylase, biotin carboxylase subunit: PFAS1_08025; acetyl-CoA carboxylase carboxyl transferase subunit alpha: PFAS1_17450; acetyl-CoA carboxylase carboxyl transferase subunit beta: PFAS1_21340; acetyl-CoA carboxylase biotin carboxyl carrier protein: PFAS1_08020.
* Acetyl-CoA => alpha-Isopropylmalate. alpha-Isopropylmalate + CoA <=> Acetyl-CoA + 3-Methyl-2-oxobutanoic acid + H2O (R01213, EC 2.3.3.13). Catalysed by 2-isopropylmalate synthase: PFAS1_05990.
* (R)-Lactate => Pyruvate. (R)-Lactate + Acceptor <=> Pyruvate + Reduced acceptor (R00297, EC 1.1.99.6). Catalysed by D-lactate dehydrogenase: PFAS1_07455.
* (R)-Lactate <=> Pyruvate. (R)-Lactate + NAD+ <=> Pyruvate + NADH + H+ (R00704, EC 1.1.1.28). Catalysed by D-lactate dehydrogenase: PFAS1_04005.
* Oxaloacetate <=> Phosphoenolpyruvate. ATP + Oxaloacetate <=> ADP + Phosphoenolpyruvate + CO2 (R00341, EC 4.1.1.49). Catalysed by phosphoenolpyruvate carboxykinase (ATP): PFAS1_09885.
* Phosphoenolpyruvate => Pyruvate. Nucleoside triphosphate + Pyruvate <=> NDP + Phosphoenolpyruvate (R02320, EC 2.7.1.40). Catalysed by pyruvate kinase: PFAS1_05190, PFAS1_19465.
* (S)-Malate <=> Fumarate. (S)-Malate <=> Fumarate + H2O (R01082, EC 4.2.1.2). Catalysed by fumarate hydratase, class I: PFAS1_05210; fumarate hydratase, class II: PFAS1_03280, aspA (PFAS1_06920).
* (S)-Malate <=> Oxaloacetate. (S)-Malate + FAD <=> Oxaloacetate + FADH2 (R01257, EC 1.1.5.4). Catalysed by malate dehydrogenase (quinone): PFAS1_16350, PFAS1_27615.
* (S)-Lactate => Pyruvate. (S)-Lactate + 2 Ferricytochrome c <=> Pyruvate + 2 Ferrocytochrome c + 2 H+ (R00196, EC 1.1.2.3). Catalysed by L-lactate dehydrogenase (cytochrome): lldD (PFAS1_28000).
* Ethanol <=> Acetaldehyde. Ethanol + NADP+ <=> Acetaldehyde + NADPH + H+ (R00746, EC 1.1.1.2). Catalysed by alcohol dehydrogenase (NADP+): PFAS1_03420.
* Acetaldehyde <=> Acetyl-CoA. Acetaldehyde + CoA + NAD+ <=> Acetyl-CoA + NADH + H+ (R00228, EC 1.2.1.10). Catalysed by acetaldehyde/propanal dehydrogenase: PFAS1_28770.
* Acetaldehyde <=> Acetate. Acetaldehyde + NADP+ + H2O <=> Acetate + NADPH + H+ (R00711, EC 1.2.1.-). Catalysed by aldehyde dehydrogenase: PFAS1_14795, PFAS1_24575, PFAS1_27370.
* Ethanol <=> Acetaldehyde. Ethanol + NAD+ <=> Acetaldehyde + NADH + H+ (R00754, EC 1.1.1.1). Catalysed by S-(hydroxymethyl)glutathione dehydrogenase / alcohol dehydrogenase: PFAS1_17490; alcohol dehydrogenase: PFAS1_00945, PFAS1_18195.
* (R)-S-Lactoylglutathione => (R)-Lactate. (R)-S-Lactoylglutathione + H2O <=> Glutathione + (R)-Lactate (R01736, EC 3.1.2.6). Catalysed by hydroxyacylglutathione hydrolase: PFAS1_16460, PFAS1_27050.
* (R)-S-Lactoylglutathione <=> Methylglyoxal. (R)-S-Lactoylglutathione <=> Glutathione + Methylglyoxal (R02530, EC 4.4.1.5). Catalysed by lactoylglutathione lyase: PFAS1_25295.
* Ethanol <=> Acetaldehyde. Ethanol + 2 Ferricytochrome c <=> 2 Ferrocytochrome c + Acetaldehyde + 2 H+ (R05198, EC 1.1.2.8). Catalysed by alcohol dehydrogenase (cytochrome c): PFAS1_27375, PFAS1_27400.
* Ethanol => Acetaldehyde. Ethanol + Ubiquinone <=> Acetaldehyde + Ubiquinol (R09479, EC 1.1.5.5). Catalysed by alcohol dehydrogenase (quinone), cytochrome c subunit: PFAS1_10580.

Other genes on the map:
* PFAS1_06440: bifunctional glyoxylate/hydroxypyruvate reductase B [K00090; EC 1.1.1.79, 1.1.1.81, 1.1.1.215]

Modules complete in this genome:
* Pyruvate oxidation, pyruvate => acetyl-CoA (M00307)
